Pathway: Ubiquitin mediated proteolysis - Lipotes vexillifer (Yangtze River dolphin)
KEGG pathway lve04120
Organism: Lipotes vexillifer (Yangtze River dolphin) (Eukaryotes > Animals > Mammals > Artiodactyla)
Projected from a reference pathway through KEGG orthologs, so not all of it need apply to this organism.
Class: Genetic Information Processing > Folding, sorting and degradation

Protein ubiquitination plays an important role in eukaryotic cellular processes. It mainly functions as a signal for 26S proteasome dependent protein degradation. The addition of ubiquitin to proteins being degraded is performed by a reaction cascade consisting of three enzymes, named E1 (ubiquitin activating enzyme), E2 (ubiquitin conjugating enzyme), and E3 (ubiquitin ligase). Each E3 has specificity to its substrate, or proteins to be targeted by ubiquitination. Many E3s are discovered in eukaryotes and they are classified into four types: HECT type, U-box type, single RING-finger type, and multi-subunit RING-finger type. Multi-subunit RING-finger E3s are exemplified by cullin-Rbx E3s and APC/C. They consist of a RING-finger-containing subunit (RBX1 or RBX2) that functions to bind E2s, a scaffold-like cullin molecule, adaptor proteins, and a target recognizing subunit that binds substrates.

Genes:
KLHL9 (103068347): kelch-like protein 9-like [K10447]
103068411: transcription elongation factor B polypeptide 2-like [K03873]
WWP2 (103068585): NEDD4-like E3 ubiquitin-protein ligase WWP2 [K05630; EC 2.3.2.26]
UBE2F (103068611): NEDD8-conjugating enzyme UBE2F isoform X1 [K10687; EC 2.3.2.34]
CDC27 (103068806): cell division cycle protein 27 homolog isoform X1 [K03350]
UBA6 (103068893): ubiquitin-like modifier-activating enzyme 6-like [K10699; EC 6.2.1.45]
103069053: anaphase-promoting complex subunit 11-like [K03358]
UBE4A (103069089): ubiquitin conjugation factor E4 A isoform X1 [K10596; EC 2.3.2.27]
CUL5 (103069221): cullin-5 [K10612]
ANAPC7 (103069337): LOW QUALITY PROTEIN: anaphase-promoting complex subunit 7 [K03354]
PIAS3 (103069388): E3 SUMO-protein ligase PIAS3 [K16064; EC 2.3.2.-]
PPIL2 (103069441): peptidyl-prolyl cis-trans isomerase-like 2 [K10598; EC 5.2.1.8]
SMURF1 (103069510): E3 ubiquitin-protein ligase SMURF1 [K04678; EC 2.3.2.26]
TRIP12 (103069536): E3 ubiquitin-protein ligase TRIP12 isoform X1 [K10590; EC 2.3.2.26]
UBE2D3 (103069582): ubiquitin-conjugating enzyme E2 D3 isoform X1 [K06689; EC 2.3.2.23]
UBE2N (103069705): ubiquitin-conjugating enzyme E2 N [K10580; EC 2.3.2.23]
UBE2G1 (103069736): ubiquitin-conjugating enzyme E2 G1 [K10575; EC 2.3.2.23]
CDC16 (103069875): cell division cycle protein 16 homolog isoform X1 [K03353]
FBXO4 (103069877): F-box only protein 4 [K10291]
103069889: uncharacterized protein LOC103069889 [K03873]
CBLC (103069946): E3 ubiquitin-protein ligase CBL-C [K22518; EC 2.3.2.27]
SYVN1 (103070029): E3 ubiquitin-protein ligase synoviolin [K10601; EC 2.3.2.27]
BTRC (103070169): F-box/WD repeat-containing protein 1A [K03362]
ELOC (103070363): transcription elongation factor B polypeptide 1 [K03872]
UBE2O (103070455): LOW QUALITY PROTEIN: ubiquitin-conjugating enzyme E2 O [K10581; EC 2.3.2.24]
UBE2QL1 (103070612): ubiquitin-conjugating enzyme E2Q-like protein 1 [K10582; EC 2.3.2.23]
UBE2W (103070624): ubiquitin-conjugating enzyme E2 W [K10688; EC 2.3.2.23, 2.3.2.25]
UBE2Q1 (103070841): ubiquitin-conjugating enzyme E2 Q1 [K10582; EC 2.3.2.23]
CUL1 (103070988): cullin-1 isoform X1 [K03347]
KLHL13 (103071051): kelch-like protein 13 isoform X1 [K10447]
PIAS2 (103071052): E3 SUMO-protein ligase PIAS2 isoform X1 [K16063; EC 2.3.2.-]
103071502: ubiquitin-conjugating enzyme E2 R1-like [K02207; EC 2.3.2.23]
UBE4B (103071504): ubiquitin conjugation factor E4 B isoform X1 [K10597; EC 2.3.2.27]
UBE2E2 (103071535): ubiquitin-conjugating enzyme E2 E2 [K20217; EC 2.3.2.23]
UBE3A (103071664): ubiquitin-protein ligase E3A [K10587; EC 2.3.2.26]
SOCS3 (103071774): suppressor of cytokine signaling 3 [K04696]
UBE2E1 (103071805): ubiquitin-conjugating enzyme E2 E1 isoform X1 [K20217; EC 2.3.2.23]
BIRC7 (103072054): baculoviral IAP repeat-containing protein 7 [K16061]
UBE2U (103072137): ubiquitin-conjugating enzyme E2 U [K10584; EC 2.3.2.23]
ANAPC1 (103072196): anaphase-promoting complex subunit 1-like [K03348]
UBE2D2 (103072417): ubiquitin-conjugating enzyme E2 D2 [K06689; EC 2.3.2.23]
PIAS1 (103072426): E3 SUMO-protein ligase PIAS1 [K04706; EC 2.3.2.-]
FBXW11 (103072434): F-box/WD repeat-containing protein 11 isoform X1 [K03362]
PRKN (103072488): E3 ubiquitin-protein ligase parkin [K04556; EC 2.3.2.31]
UBA3 (103072527): NEDD8-activating enzyme E1 catalytic subunit isoform X1 [K10686; EC 6.2.1.64]
BIRC6 (103072550): LOW QUALITY PROTEIN: baculoviral IAP repeat-containing protein 6 [K10586; EC 2.3.2.23]
UBA7 (103073168): ubiquitin-like modifier-activating enzyme 7 [K10698; EC 6.2.1.45]
CUL4A (103073348): cullin-4A [K10609]
103073470: breast cancer type 1 susceptibility protein homolog [K10605; EC 2.3.2.27]
UBE3B (103073550): ubiquitin-protein ligase E3B [K10588; EC 2.3.2.26]
RHOBTB2 (103073568): rho-related BTB domain-containing protein 2 isoform X1 [K07868]
SKP1 (103074429): LOW QUALITY PROTEIN: S-phase kinase-associated protein 1 [K03094]
CUL2 (103074974): cullin-2 isoform X1 [K03870]
UBE2I (103075274): SUMO-conjugating enzyme UBC9 [K10577]
UBE2B (103075299): ubiquitin-conjugating enzyme E2 B [K10574; EC 2.3.2.23]
ANAPC4 (103075604): anaphase-promoting complex subunit 4 isoform X1 [K03351]
TRIM32 (103076241): E3 ubiquitin-protein ligase TRIM32 isoform X1 [K10607; EC 2.3.2.27]
WWP1 (103076297): LOW QUALITY PROTEIN: NEDD4-like E3 ubiquitin-protein ligase WWP1 [K05633; EC 2.3.2.26]
UBB (103076303): polyubiquitin-C isoform X1 [K08770]
HERC2 (103076307): LOW QUALITY PROTEIN: E3 ubiquitin-protein ligase HERC2-like [K10595; EC 2.3.2.26]
UBE2E3 (103076384): ubiquitin-conjugating enzyme E2 E3 isoform X1 [K20217; EC 2.3.2.23]
103076438: ubiquitin-40S ribosomal protein S27a-like [K02977]
103076597: ubiquitin-40S ribosomal protein S27a-like [K02977]
ANAPC2 (103076726): anaphase-promoting complex subunit 2 [K03349]
UBOX5 (103076852): RING finger protein 37 isoform X1 [K10600; EC 2.3.2.27]
HERC3 (103077058): probable E3 ubiquitin-protein ligase HERC3 [K10614; EC 2.3.2.26]
FBXO2 (103077482): F-box only protein 2 [K10099]
NEDD4 (103078032): E3 ubiquitin-protein ligase NEDD4 [K10591; EC 2.3.2.26]
ANAPC16 (103078180): anaphase-promoting complex subunit 16 [K25229]
CDC34 (103078679): ubiquitin-conjugating enzyme E2 R1 [K02207; EC 2.3.2.23]
ANAPC15 (103078964): anaphase-promoting complex subunit 15 isoform X1 [K25228]
UBE2Z (103079061): ubiquitin-conjugating enzyme E2 Z [K10585; EC 2.3.2.23]
DDB2 (103079116): DNA damage-binding protein 2 isoform X1 [K10140]
ERCC8 (103079583): DNA excision repair protein ERCC-8 isoform X1 [K10570]
FZR1 (103079783): fizzy-related protein homolog isoform X1 [K03364]
UBE3C (103079969): ubiquitin-protein ligase E3C [K10589; EC 2.3.2.26]
UBE2G2 (103080017): ubiquitin-conjugating enzyme E2 G2 [K04555; EC 2.3.2.23]
STUB1 (103080023): E3 ubiquitin-protein ligase CHIP [K09561; EC 2.3.2.27]
HERC4 (103080032): LOW QUALITY PROTEIN: probable E3 ubiquitin-protein ligase HERC4 [K10615; EC 2.3.2.26]
UBE2S (103080183): ubiquitin-conjugating enzyme E2 S [K10583; EC 2.3.2.23]
CUL7 (103080410): cullin-7 isoform X1 [K10613]
VHL (103080565): LOW QUALITY PROTEIN: von Hippel-Lindau tumor suppressor, E3 ubiquitin protein ligase [K03871]
UBE2D1 (103080615): ubiquitin-conjugating enzyme E2 D1 isoform X1 [K06689; EC 2.3.2.23]
SMURF2 (103080774): E3 ubiquitin-protein ligase SMURF2 [K04678; EC 2.3.2.26]
ELOB (103080937): transcription elongation factor B polypeptide 2 [K03873]
NEDD4L (103081012): E3 ubiquitin-protein ligase NEDD4-like isoform X1 [K13305; EC 2.3.2.26]
CDC20 (103081104): cell division cycle protein 20 homolog [K03363]
BRCA1 (103081109): breast cancer type 1 susceptibility protein homolog [K10605; EC 2.3.2.27]
MDM2 (103081431): E3 ubiquitin-protein ligase Mdm2 isoform X1 [K06643; EC 2.3.2.27]
UBE2R2 (103082023): ubiquitin-conjugating enzyme E2 R2 [K02207; EC 2.3.2.23]
ANAPC11 (103082062): anaphase-promoting complex subunit 11 [K03358]
ANAPC10 (103082173): anaphase-promoting complex subunit 10 [K03357]
CBL (103082495): E3 ubiquitin-protein ligase CBL [K04707; EC 2.3.2.27]
KEAP1 (103083057): kelch-like ECH-associated protein 1 [K10456]
103083100: ubiquitin-60S ribosomal protein L40-like [K02927]
MAP3K1 (103083385): mitogen-activated protein kinase kinase kinase 1 [K04416; EC 2.7.11.25]
CBLB (103083966): E3 ubiquitin-protein ligase CBL-B-like [K22517; EC 2.3.2.27]
DET1 (103084354): DET1 homolog isoform X1 [K10571]
CUL3 (103084840): cullin-3 [K03869]
CDC26 (103084930): anaphase-promoting complex subunit CDC26 [K03359]
RNF7 (103085016): RING-box protein 2 isoform X1 [K10611]
XIAP (103085092): E3 ubiquitin-protein ligase XIAP [K04725; EC 2.3.2.27]
HERC1 (103085373): probable E3 ubiquitin-protein ligase HERC1 [K10594; EC 2.3.2.26]
UBE2J1 (103085565): ubiquitin-conjugating enzyme E2 J1 [K10578; EC 2.3.2.23]
MID1 (103085610): E3 ubiquitin-protein ligase Midline-1 isoform X1 [K08285; EC 2.3.2.27]
UBR5 (103085633): E3 ubiquitin-protein ligase UBR5 [K10593; EC 2.3.2.26]
103086067: uncharacterized protein LOC103086067 [K03357]
UBE2J2 (103086221): ubiquitin-conjugating enzyme E2 J2 isoform X1 [K04554; EC 2.3.2.23]
HUWE1 (103086224): E3 ubiquitin-protein ligase HUWE1 [K10592; EC 2.3.2.26]
FBXW7 (103086414): F-box/WD repeat-containing protein 7 isoform X1 [K10260]
TRIM37 (103086598): E3 ubiquitin-protein ligase TRIM37 isoform X1 [K10608; EC 2.3.2.27]
UBE2K (103086865): ubiquitin-conjugating enzyme E2 K-like isoform X1 [K04649; EC 2.3.2.23]
BIRC3 (103086871): baculoviral IAP repeat-containing protein 3 [K16060]
AIRE (103086904): autoimmune regulator [K10603]
BIRC2 (103087142): LOW QUALITY PROTEIN: baculoviral IAP repeat-containing protein 2 [K16060]
UBE2M (103087191): NEDD8-conjugating enzyme Ubc12 [K10579; EC 2.3.2.34]
UBA2 (103087264): SUMO-activating enzyme subunit 2 [K10685; EC 6.2.1.45]
SAE1 (103087564): SUMO-activating enzyme subunit 1 isoform X1 [K10684; EC 6.2.1.45]
CUL4B (103087771): cullin-4B isoform X1 [K10609]
UBA1 (103087883): ubiquitin-like modifier-activating enzyme 1 isoform X1 [K03178; EC 6.2.1.45]
CDC23 (103087932): cell division cycle protein 23 homolog [K03355]
COP1 (103087993): E3 ubiquitin-protein ligase RFWD2 isoform X1 [K10143; EC 2.3.2.27]
DDB1 (103088040): DNA damage-binding protein 1 [K10610]
ANAPC13 (103088555): anaphase-promoting complex subunit 13 [K12456]
RPS27A (103088763): ubiquitin-40S ribosomal protein S27a [K02977]
TRAF6 (103088795): TNF receptor-associated factor 6-like [K03175; EC 2.3.2.27]
UBE2Q2 (103089340): ubiquitin-conjugating enzyme E2 Q2 isoform X1 [K10582; EC 2.3.2.23]
UBA52 (103089371): ubiquitin-60S ribosomal protein L40 [K02927]
SOCS1 (103089381): suppressor of cytokine signaling 1 [K04694]
UBE2A (103089392): ubiquitin-conjugating enzyme E2 A isoform X1 [K10573; EC 2.3.2.23]
MGRN1 (103089530): E3 ubiquitin-protein ligase MGRN1 isoform X1 [K10604; EC 2.3.2.27]
NHLRC1 (103089548): E3 ubiquitin-protein ligase NHLRC1 [K10602; EC 2.3.2.27]
ANAPC5 (103089663): anaphase-promoting complex subunit 5 isoform X1 [K03352]
UBE2C (103089681): ubiquitin-conjugating enzyme E2 C isoform X1 [K06688; EC 2.3.2.23]
FANCL (103089815): E3 ubiquitin-protein ligase FANCL [K10606; EC 2.3.2.27]
SIAH1 (103089846): E3 ubiquitin-protein ligase SIAH1 isoform X1 [K04506; EC 2.3.2.27]
103089950: ubiquitin-conjugating enzyme E2 K-like isoform X1 [K04649; EC 2.3.2.23]
SKP2 (103090160): S-phase kinase-associated protein 2 isoform X1 [K03875]
UBE2H (103090202): ubiquitin-conjugating enzyme E2 H isoform X1 [K10576; EC 2.3.2.23]
PIAS4 (103090235): E3 SUMO-protein ligase PIAS4 [K16065; EC 2.3.2.27]
ITCH (103090259): E3 ubiquitin-protein ligase Itchy homolog isoform X1 [K05632; EC 2.3.2.26]
103090291: anaphase-promoting complex subunit 11-like [K03358]
PML (103090340): protein PML [K10054; EC 2.3.2.-]
PRPF19 (103090591): pre-mRNA-processing factor 19 [K10599; EC 2.3.2.27]
103090703: S-phase kinase-associated protein 1-like [K03094]
UBE2L6 (103090749): ubiquitin/ISG15-conjugating enzyme E2 L6 [K04553; EC 2.3.2.23]
RBX1 (103090829): E3 ubiquitin-protein ligase RBX1 [K03868; EC 2.3.2.32]
RCHY1 (103091133): LOW QUALITY PROTEIN: ring finger and CHY zinc finger domain containing 1, E3 ubiquitin protein ligase [K10144; EC 2.3.2.27]
FBXW8 (103091288): F-box/WD repeat-containing protein 8 isoform X1 [K10264]
RHOBTB1 (103091530): rho-related BTB domain-containing protein 1 isoform X1 [K07868]

Related pathways:
Proteasome
